DTDP-L-rhamnose biosynthesis in Apibacter mensalis

Class: Carbohydrate biosynthesis. Proteins placed by automatic annotation (unreviewed entries).

Member: dTDP-4-dehydrorhamnose 3,5-epimerase (EC 5.1.3.13). Genes: Ga0061079_101102 (A0A0X3ALN4)
  dTDP-4-dehydro-6-deoxy-alpha-D-glucose = dTDP-4-dehydro-beta-L-rhamnose [RHEA:16969]
Member: dTDP-4-dehydrorhamnose reductase (EC 1.1.1.133). Genes: Ga0061079_101101 (A0A110BJT7)
  dTDP-beta-L-rhamnose + NADP(+) = dTDP-4-dehydro-beta-L-rhamnose + NADPH + H(+) [RHEA:21796]
